Organism: Anthoceros agrestis
Source: MapMan bin assignment (PLAZA 5.0)

Genes assigned to this bin (1):
- AagrBONN_evm.TU.Sc2ySwM_369.194

MapMan bin: RNA biosynthesis > RNA polymerase II-dependent transcription > transcription elongation > regulatory protein (MINIYO)
Identifier: 15.3.5.5
Parent bin: RNA biosynthesis > RNA polymerase II-dependent transcription > transcription elongation
